Ectoine biosynthesis in Fontibacillus panacisegetis

Class: Amine and polyamine biosynthesis. Proteins placed by automatic annotation (unreviewed entries).

Sub-pathway: L-ectoine from L-aspartate 4-semialdehyde
Step 1 of 3: diaminobutyrate--2-oxoglutarate transaminase (EC 2.6.1.76). Genes: SAMN04488542_1233 (A0A1G7QPZ1)
  L-2,4-diaminobutanoate + 2-oxoglutarate = L-aspartate 4-semialdehyde + L-glutamate [RHEA:11160]
